Organism: Mus musculus (translated from human by orthology)
Evidence: text mining, prediction, high-throughput screens or automatic expansion of pathway diagrams; not curated as such by hand

Text-mined or predicted regulation:
- Epas1 (Endothelial PAS domain-containing protein 1) induces transcription of [this gene product] [ExTRI; PMID 18838541]
- Smad3 (SMAD family member 3) induces transcription of [this gene product] [GEREDB; PMID 20142324]
- Spi1 (Transcription factor PU.1) induces transcription of [this gene product] [ExTRI; PMID 11926990]
- Vsx2 (Visual system homeobox 2) induces transcription of [this gene product] [ExTRI; PMID 17939191]
- Transcription factors without a cited paper, each regulates transcription of [this gene product]: Ctcf, Egr1, Ets1 [PAZAR, DoRothEA confidence D]; Esr2, Zhx2 [ReMap, DoRothEA confidence D]; Tfap2c [ARACNe-GTEx, PAZAR, DoRothEA confidence D]

Target: F12
Identifier: Q80YC5
Protein name: Coagulation factor XII